Peptidoglycan biosynthesis in Ureibacillus thermophilus

Class: Cell wall biogenesis. Proteins placed by automatic annotation (unreviewed entries).

Member: D-alanine--D-alanine ligase (EC 6.3.2.4). Genes: ddl (DKZ56_00940, A0A4P6URA5)
  2 D-alanine + ATP = D-alanyl-D-alanine + ADP + phosphate + H(+) [RHEA:11224]
Member: UDP-N-acetylmuramate dehydrogenase (EC 1.3.1.98). Genes: murB (DKZ56_01030, A0A4P6UN53)
  UDP-N-acetyl-alpha-D-muramate + NADP(+) = UDP-N-acetyl-3-O-(1-carboxyvinyl)-alpha-D-glucosamine + NADPH + H(+) [RHEA:12248]
Member: glutamate racemase (EC 5.1.1.3). Genes: racE (DKZ56_11615, A0A4P6USY0)
  L-glutamate = D-glutamate [RHEA:12813]
Member: UDP-N-acetylmuramoyl-L-alanine--D-glutamate ligase (EC 6.3.2.9). Genes: murD (DKZ56_06590, A0A4P6UVE0)
  UDP-N-acetyl-alpha-D-muramoyl-L-alanine + D-glutamate + ATP = UDP-N-acetyl-alpha-D-muramoyl-L-alanyl-D-glutamate + ADP + phosphate + H(+) [RHEA:16429]
Member: UDP-N-acetylglucosamine 1-carboxyvinyltransferase (EC 2.5.1.7). Genes: murA (DKZ56_04950, A0A4P6UQL5), murA (DKZ56_04795, A0A4P6URU0)
  phosphoenolpyruvate + UDP-N-acetyl-alpha-D-glucosamine = UDP-N-acetyl-3-O-(1-carboxyvinyl)-alpha-D-glucosamine + phosphate [RHEA:18681]
Member: UDP-N-acetylmuramate--L-alanine ligase (EC 6.3.2.8). Genes: murC (DKZ56_12200, A0A4P6UWU1)
  UDP-N-acetyl-alpha-D-muramate + L-alanine + ATP = UDP-N-acetyl-alpha-D-muramoyl-L-alanine + ADP + phosphate + H(+) [RHEA:23372]
Member: UDP-N-acetylmuramoyl-L-alanyl-D-glutamate--2,6-diaminopimelate ligase (EC 6.3.2.13). Genes: murE (DKZ56_06465, A0A4P6UUG7)
  UDP-N-acetyl-alpha-D-muramoyl-L-alanyl-D-glutamate + meso-2,6-diaminopimelate + ATP = UDP-N-acetyl-alpha-D-muramoyl-L-alanyl-gamma-D-glutamyl-meso-2,6-diaminopimelate + ADP + phosphate + H(+) [RHEA:23676]
Member: UDP-N-acetylmuramoyl-tripeptide--D-alanyl-D-alanine ligase (EC 6.3.2.10). Genes: murF (DKZ56_00935, A0A4P6UV22)
  D-alanyl-D-alanine + UDP-N-acetyl-alpha-D-muramoyl-L-alanyl-gamma-D-glutamyl-meso-2,6-diaminopimelate + ATP = UDP-N-acetyl-alpha-D-muramoyl-L-alanyl-gamma-D-glutamyl-meso-2,6-diaminopimeloyl-D-alanyl-D-alanine + ADP + phosphate + H(+) [RHEA:28374]
Member: phospho-N-acetylmuramoyl-pentapeptide-transferase (EC 2.7.8.13). Genes: mraY (DKZ56_06585, A0A4P6UTT4)
  UDP-N-acetyl-alpha-D-muramoyl-L-alanyl-gamma-D-glutamyl-meso-2,6-diaminopimeloyl-D-alanyl-D-alanine + di-trans,octa-cis-undecaprenyl phosphate = di-trans,octa-cis-undecaprenyl diphospho-N-acetyl-alpha-D-muramoyl-L-alanyl-D-glutamyl-meso-2,6-diaminopimeloyl-D-alanyl-D-alanine + UMP [RHEA:28386]
Member: undecaprenyldiphospho-muramoylpentapeptide beta-N-acetylglucosaminyltransferase (EC 2.4.1.227). Genes: murG (DKZ56_09120, A0A4P6UVM0)
  di-trans,octa-cis-undecaprenyl diphospho-N-acetyl-alpha-D-muramoyl-L-alanyl-D-glutamyl-meso-2,6-diaminopimeloyl-D-alanyl-D-alanine + UDP-N-acetyl-alpha-D-glucosamine = di-trans,octa-cis-undecaprenyl diphospho-[N-acetyl-alpha-D-glucosaminyl-(1->4)]-N-acetyl-alpha-D-muramoyl-L-alanyl-D-glutamyl-meso-2,6-diaminopimeloyl-D-alanyl-D-alanine + UDP + H(+) [RHEA:31227]
Other members. Genes: DKZ56_02290 (A0A4P6URW2), murE (DKZ56_06045, A0A4P6UV50), DKZ56_15005 (A0A4P6UX80)
